One subsystem of AGORA2 Lachnospiraceae nov ERR171283, a genome-scale metabolic model of Lachnospiraceae nov ERR171283, version 2.01: 4 reactions and 5 genes.
Reactions are grouped by the subsystem they have in other AGORA2 strains.

reaction | equation | compartment | EC | gene rule | PMID
Oxaloacetate Decarboxylase | proton + Oxaloacetate → Carbon dioxide + Pyruvate | cytoplasm | 1.1.1.38, 1.1.1.40, 4.1.1.-, 4.1.1.3 | ERR171283.contigs.RAST.CDS.2723 or ERR171283.contigs.RAST.CDS.2725 or ERR171283.contigs.RAST.CDS.2724 | -
ATP:(R)-Glycerate 3-Phosphotransferase Ec:2.7.1.31 | ATP + D-glycerate → 3-Phospho-D-glycerate + ADP + proton | cytoplasm | 2.7.1.31 | ERR171283.contigs.RAST.CDS.2696 | -
Isocitrate:NADP+ Oxidoreductase (Decarboxylating) Ec:1.1.1.42 | Isocitrate + Nicotinamide adenine dinucleotide phosphate ⇌ oxalatosuccinate(3-) + proton + Nicotinamide adenine dinucleotide phosphate - reduced | cytoplasm | 1.1.1.42 | ERR171283.contigs.RAST.CDS.1222 | -
Oxalosuccinate:NADP+ Oxidoreductase (Decarboxylating) Ec:1.1.1.42 | oxalatosuccinate(3-) + proton → 2-Oxoglutarate + Carbon dioxide | cytoplasm | 1.1.1.42 | ERR171283.contigs.RAST.CDS.1222 | -

Subsystem: Unassigned